Path2Models BMID000000141432: Pyrimidine metabolism
Organism: Cyanidioschyzon merolae strain 10D
61 reactions and 61 genes.
The model assigns no subsystems; reactions are grouped by the KEGG pathway of their KEGG reaction, so a group may be only a fragment of its pathway. Arrows are two-way because the pipeline did not curate directions.

1. (S)-dihydroorotate:fumarate oxidoreductase (MNXR9364_i), EC 1.3.98.1
   orotate + succinate(2-) <-> (S)-dihydroorotate + fumarate(2-)  (intracellular)
   Genes: CYME_CMC027C [CMC027C]
   KEGG R01867

2. (S)-dihydroorotate amidohydrolase (MNXR1576_i), EC 3.5.2.3
   H2O + (S)-dihydroorotate <-> H(+) + N-carbamoyl-L-aspartate(2-)  (intracellular)
   Genes: CYME_CMT584C [CMT584C]
   KEGG R01993

3. carbamoyl-phosphate:L-aspartate carbamoyltransferase (MNXR856_i), EC 2.1.3.2
   H(+) + N-carbamoyl-L-aspartate(2-) + phosphate <-> carbamoyl phosphate(2-) + L-aspartate(1-)  (intracellular)
   Genes: CYME_CMQ255C [CMQ255C]
   KEGG R01397

4. hydrogen-carbonate:L-glutamine amido-ligase (ADP-forming, carbamate-phosphorylating) (MNXR33037_i), EC 6.3.5.5
   H2O + 2 ATP + L-glutamine zwitterion + bicarbonate <-> 2 H(+) + carbamoyl phosphate(2-) + 2 ADP + L-glutamate + phosphate  (intracellular)
   Genes: CYME_CML055C [CML055C] or CYME_CMQ255C [CMQ255C] or carA [CMV036C]
   KEGG R00575

5. UTP:L-glutamine amido-ligase (ADP-forming) (MNXR32700_i), EC 6.3.4.2
   2 H(+) + CTP(3-) + ADP + L-glutamate + phosphate <-> UTP (3-) + H2O + ATP + L-glutamine zwitterion  (intracellular)
   Genes: CYME_CMP216C [CMP216C]
   KEGG R00573

6. UTP:RNA uridylyltransferase (MNXR59158_i), EC 2.7.7.48, 2.7.7.52, 2.7.7.6
   diphosphate(3-) + A 3'-phosphopolynucleotide <-> UTP (3-) + A 3'-phosphopolynucleotide  (intracellular)
   Genes: CYME_CMB005C [CMB005C] or CYME_CMD026C [CMD026C] or CYME_CME024C [CME024C] or CYME_CME101C [CME101C] or CYME_CMG169C [CMG169C] or CYME_CMG179C [CMG179C] or CYME_CMH017C [CMH017C] or CYME_CMH117C [CMH117C] or CYME_CMK037C [CMK037C] or CYME_CMK059C [CMK059C] or CYME_CMP008C [CMP008C] or CYME_CMP043C [CMP043C] or CYME_CMQ056C [CMQ056C] or CYME_CMR197C [CMR197C] or CYME_CMR224C [CMR224C] or CYME_CMR232C [CMR232C] or CYME_CMS114C [CMS114C] or CYME_CMT451C [CMT451C] or CYME_CMT583C [CMT583C]
   KEGG R00443

7. polyribonucleotide:phosphate uridylyltransferase (MNXR59153_i), EC 2.7.7.8
   UDP + A 3'-phosphopolynucleotide <-> A 3'-phosphopolynucleotide + phosphate  (intracellular)
   Genes: CYME_CMH146C [CMH146C] or CYME_CMQ324C [CMQ324C]
   KEGG R00438

8. CTP:RNA cytidylyltransferase (DNA-directed) (MNXR59157_i), EC 2.7.7.48, 2.7.7.6
   A 3'-phosphopolynucleotide + CTP(3-) <-> diphosphate(3-) + A 3'-phosphopolynucleotide  (intracellular)
   Genes: CYME_CMB005C [CMB005C] or CYME_CMD026C [CMD026C] or CYME_CME024C [CME024C] or CYME_CME101C [CME101C] or CYME_CMG169C [CMG169C] or CYME_CMG179C [CMG179C] or CYME_CMH017C [CMH017C] or CYME_CMH117C [CMH117C] or CYME_CMK037C [CMK037C] or CYME_CMK059C [CMK059C] or CYME_CMP008C [CMP008C] or CYME_CMP043C [CMP043C] or CYME_CMQ056C [CMQ056C] or CYME_CMR197C [CMR197C] or CYME_CMR224C [CMR224C] or CYME_CMR232C [CMR232C] or CYME_CMS114C [CMS114C] or CYME_CMT451C [CMT451C] or CYME_CMT583C [CMT583C]
   KEGG R00442

9. polyribonucleotide:phosphate cytidylyltransferase (MNXR59155_i), EC 2.7.7.8
   CDP + A 3'-phosphopolynucleotide <-> A 3'-phosphopolynucleotide + phosphate  (intracellular)
   Genes: CYME_CMH146C [CMH146C] or CYME_CMQ324C [CMQ324C]
   KEGG R00440

10. Orotidine-5'-phosphate:diphosphate phospho-alpha-D-ribosyl-transferase (MNXR55810_i), EC 2.4.2.10
   orotate + 5-phosphoribosyl diphosphate <-> diphosphate(3-) + orotidine 5'-phosphate(3-)  (intracellular)
   Genes: CYME_CMK046C [CMK046C]
   KEGG R01870

11. orotidine-5'-phosphate carboxy-lyase (UMP-forming) (MNXR3967_i), EC 4.1.1.23
   H(+) + orotidine 5'-phosphate(3-) <-> CO(2) + UMP(2-)  (intracellular)
   Genes: CYME_CMK046C [CMK046C]
   KEGG R00965

12. ATP:UMP phosphotransferase (MNXR56029_i), EC 2.7.4.14, 2.7.4.22, 2.7.4.25, 2.7.4.4
   UDP + ADP <-> ATP + UMP(2-)  (intracellular)
   Genes: CYME_CMT083C [CMT083C]
   KEGG R00158

13. UDP phosphohydrolase (MNXR55754_i), EC 3.1.3.31, 3.6.1.15, 3.6.1.22, 3.6.1.42, 3.6.1.5, 3.6.1.6, 3.6.1.9, 3.6.4.9
   UDP + H2O <-> H(+) + UMP(2-) + phosphate  (intracellular)
   Genes: CYME_CMQ456C [CMQ456C]
   KEGG R00155

14. UMP:diphosphate phospho-alpha-D-ribosyltransferase (MNXR56037_i), EC 2.4.2.9
   uracil + 5-phosphoribosyl diphosphate <-> diphosphate(3-) + UMP(2-)  (intracellular)
   Genes: CYME_CML265C [CML265C]
   KEGG R00966

15. Deoxycytidine triphosphate:DNA deoxynucleotidyltransferase (DNA-directed) (MNXR14584_i), EC 2.7.7.7
   diphosphate(3-) + DNA <-> dCTP(3-) + DNA  (intracellular)
   Genes: CYME_CMB052C [CMB052C] or CYME_CMF127C [CMF127C] or CYME_CMH082C [CMH082C] or CYME_CMI176C [CMI176C] or CYME_CMK284C [CMK284C] or CYME_CMN199C [CMN199C] or CYME_CMO270C [CMO270C] or CYME_CMO313C [CMO313C] or CYME_CMQ098C [CMQ098C] or CYME_CMQ472C [CMQ472C] or CYME_CMR360C [CMR360C] or CYME_CMT350C [CMT350C] or CYME_CMT462C [CMT462C] or CYME_CMR103C [CMR103C]
   KEGG R00377

16. dCTP:uridine 5'-phosphotransferase (MNXR59354_i), EC 2.7.1.48
   2 H(+) + dCDP + UMP(2-) <-> uridine + dCTP(3-)  (intracellular)
   Genes: CYME_CME192C [CME192C]
   KEGG R02327

17. dCTP:cytidine 5'-phosphotransferase (MNXR59359_i), EC 2.7.1.48
   2 H(+) + CMP + dCDP <-> cytidine + dCTP(3-)  (intracellular)
   Genes: CYME_CME192C [CME192C]
   KEGG R02371

18. ATP:cytidine 5'-phosphotransferase (MNXR1376_i), EC 2.7.1.-, 2.7.1.48, 2.7.1.76
   H(+) + CMP + ADP <-> ATP + cytidine  (intracellular)
   Genes: CYME_CME192C [CME192C]
   KEGG R00513

19. UTP:cytidine 5'-phosphotransferase (MNXR59163_i), EC 2.7.1.48
   2 H(+) + UDP + CMP <-> UTP (3-) + cytidine  (intracellular)
   Genes: CYME_CME192C [CME192C]
   KEGG R00516

20. GTP:cytidine 5'-phosphotransferase (MNXR55181_i), EC 2.7.1.-, 2.7.1.48
   H(+) + cytidine + GTP <-> H(+) + GDP(2-) + CMP  (intracellular)
   Genes: CYME_CME192C [CME192C]
   KEGG R00517

21. GTP:uridine 5'-phosphotransferase (MNXR56043_i), EC 2.7.1.48
   H(+) + uridine + GTP <-> H(+) + GDP(2-) + UMP(2-)  (intracellular)
   Genes: CYME_CME192C [CME192C]
   KEGG R00968

22. ATP:uridine 5'-phosphotransferase (MNXR5306_i), EC 2.7.1.48
   H(+) + ADP + UMP(2-) <-> uridine + ATP  (intracellular)
   Genes: CYME_CME192C [CME192C]
   KEGG R00964

23. UTP:uridine 5'-phosphotransferase (MNXR59210_i), EC 2.7.1.48
   2 H(+) + UDP + UMP(2-) <-> UTP (3-) + uridine  (intracellular)
   Genes: CYME_CME192C [CME192C]
   KEGG R00967

24. ITP:uridine 5'-phosphotransferase (MNXR56044_i), EC 2.7.1.48
   2 H(+) + UMP(2-) + IDP <-> uridine + ITP(3-)  (intracellular)
   Genes: CYME_CME192C [CME192C]
   KEGG R00970

25. ITP:cytidine 5'-phosphotransferase (MNXR59209_i), EC 2.7.1.48
   2 H(+) + CMP + IDP <-> cytidine + ITP(3-)  (intracellular)
   Genes: CYME_CME192C [CME192C]
   KEGG R00962

26. dATP:cytidine 5'-phosphotransferase (MNXR59265_i), EC 2.7.1.48
   H(+) + CMP + dADP <-> dATP + cytidine  (intracellular)
   Genes: CYME_CME192C [CME192C]
   KEGG R01548

27. dGTP:cytidine 5'-phosphotransferase (MNXR59318_i), EC 2.7.1.48
   2 H(+) + CMP + dGDP <-> cytidine + dGTP(3-)  (intracellular)
   Genes: CYME_CME192C [CME192C]
   KEGG R02091

28. dTTP:cytidine 5'-phosphotransferase (MNXR59319_i), EC 2.7.1.48
   2 H(+) + dTDP + CMP <-> cytidine + dTTP(3-)  (intracellular)
   Genes: CYME_CME192C [CME192C]
   KEGG R02096

29. dUTP:cytidine 5'-phosphotransferase (MNXR59360_i), EC 2.7.1.48
   2 H(+) + CMP + dUDP <-> cytidine + dUTP(3-)  (intracellular)
   Genes: CYME_CME192C [CME192C]
   KEGG R02372

30. Cytidine-5'-monophosphate phosphohydrolase (MNXR3877_i), EC 3.1.3.1, 3.1.3.2, 3.1.3.5
   H2O + CMP <-> cytidine + phosphate  (intracellular)
   Genes: CYME_CMS409C [CMS409C]
   KEGG R00511

31. Cytidine aminohydrolase (MNXR1374_i), EC 3.5.4.5
   H(+) + H2O + cytidine <-> NH4(+) + uridine  (intracellular)
   Genes: CYME_CMR254C [CMR254C]
   KEGG R01878

32. UTP:ammonia ligase (ADP-forming) (MNXR1317_i), EC 6.3.4.2
   2 H(+) + CTP(3-) + ADP + phosphate <-> UTP (3-) + NH4(+) + ATP  (intracellular)
   Genes: CYME_CMP216C [CMP216C]
   KEGG R00571

33. dCMP aminohydrolase (MNXR1461_i), EC 3.5.4.12, 3.5.4.14
   H(+) + H2O + dCMP(2-) <-> NH4(+) + dUMP  (intracellular)
   Genes: CYME_CMQ291C [CMQ291C]
   KEGG R01663

34. dUTP nucleotidohydrolase (MNXR1816_i), EC 3.6.1.19, 3.6.1.23
   H2O + dUTP(3-) <-> H(+) + diphosphate(3-) + dUMP  (intracellular)
   Genes: CYME_CMO126C [CMO126C]
   KEGG R02100

35. ATP:dUMP phosphotransferase (MNXR56041_i), EC 2.7.4.14, 2.7.4.22, 2.7.4.25, 2.7.4.4, 2.7.4.9, 2.7.4.-
   dUDP + ADP <-> dUMP + ATP  (intracellular)
   Genes: CYME_CML322C [CML322C]
   KEGG R02098

36. 5,10-Methylenetetrahydrofolate:dUMP C-methyltransferase (MNXR5095_i), EC 2.1.1.45
   (6R)-5,10-methylenetetrahydrofolate + dUMP <-> dTMP + dihydrofolate(2-)  (intracellular)
   Genes: CYME_CMS462C [CMS462C]
   KEGG R02101

37. ATP:dTMP phosphotransferase (MNXR55303_i), EC 2.7.4.12, 2.7.4.9
   dTDP + ADP <-> dTMP + ATP  (intracellular)
   Genes: CYME_CML322C [CML322C]
   KEGG R02094

38. Thymidylate 5'-phosphohydrolase (MNXR3878_i), EC 3.1.3.35, 3.1.3.5
   H2O + dTMP <-> thymidine + phosphate  (intracellular)
   Genes: CYME_CMS409C [CMS409C]
   KEGG R01569

39. deoxythymidine triphosphate:DNA deoxynucleotidyltransferase (DNA-directed) (MNXR14585_i), EC 2.7.7.7
   diphosphate(3-) + DNA <-> dTTP(3-) + DNA  (intracellular)
   Genes: CYME_CMB052C [CMB052C] or CYME_CMF127C [CMF127C] or CYME_CMH082C [CMH082C] or CYME_CMI176C [CMI176C] or CYME_CMK284C [CMK284C] or CYME_CMN199C [CMN199C] or CYME_CMO270C [CMO270C] or CYME_CMO313C [CMO313C] or CYME_CMQ098C [CMQ098C] or CYME_CMQ472C [CMQ472C] or CYME_CMR360C [CMR360C] or CYME_CMT350C [CMT350C] or CYME_CMT462C [CMT462C] or CYME_CMR103C [CMR103C]
   KEGG R00378

40. dTTP:uridine 5'-phosphotransferase (MNXR59320_i), EC 2.7.1.48
   2 H(+) + dTDP + UMP(2-) <-> uridine + dTTP(3-)  (intracellular)
   Genes: CYME_CME192C [CME192C]
   KEGG R02097

41. ATP:dTDP phosphotransferase (MNXR55761_i), EC 2.7.4.6
   H(+) + dTDP + ATP <-> dTTP(3-) + ADP  (intracellular)
   Genes: CYME_CMK060C [CMK060C] or CYME_CML110C [CML110C]
   KEGG R02093

42. dATP:uridine 5'-phosphotransferase (MNXR59266_i), EC 2.7.1.48
   H(+) + dADP + UMP(2-) <-> dATP + uridine  (intracellular)
   Genes: CYME_CME192C [CME192C]
   KEGG R01549

43. dGTP:uridine 5'-phosphotransferase (MNXR59295_i), EC 2.7.1.48
   2 H(+) + dGDP + UMP(2-) <-> uridine + dGTP(3-)  (intracellular)
   Genes: CYME_CME192C [CME192C]
   KEGG R01880

44. dUTP:uridine 5'-phosphotransferase (MNXR59355_i), EC 2.7.1.48
   2 H(+) + dUDP + UMP(2-) <-> uridine + dUTP(3-)  (intracellular)
   Genes: CYME_CME192C [CME192C]
   KEGG R02332

45. ATP:dUDP phosphotransferase (MNXR55763_i), EC 2.7.4.6
   H(+) + ATP + dUDP <-> dUTP(3-) + ADP  (intracellular)
   Genes: CYME_CMK060C [CMK060C] or CYME_CML110C [CML110C]
   KEGG R02331

46. Uridine 5'-monophosphate phosphohydrolase (MNXR3875_i), EC 3.1.3.1, 3.1.3.2, 3.1.3.25, 3.1.3.31, 3.1.3.5, 3.1.4.16
   H2O + UMP(2-) <-> uridine + phosphate  (intracellular)
   Genes: CYME_CMS409C [CMS409C]
   KEGG R00963

47. Deoxycytidine aminohydrolase (MNXR1478_i), EC 3.5.4.14, 3.5.4.5
   H(+) + H2O + 2'-deoxycytidine <-> NH4(+) + 2'-deoxyuridine  (intracellular)
   Genes: CYME_CMR254C [CMR254C]
   KEGG R02485

48. ATP:UDP phosphotransferase (MNXR55759_i), EC 2.7.4.6
   H(+) + UDP + ATP <-> UTP (3-) + ADP  (intracellular)
   Genes: CYME_CMK060C [CMK060C] or CYME_CML110C [CML110C]
   KEGG R00156

49. ATP:dCDP phosphotransferase (MNXR55764_i), EC 2.7.4.6
   H(+) + ATP + dCDP <-> dCTP(3-) + ADP  (intracellular)
   Genes: CYME_CMK060C [CMK060C] or CYME_CML110C [CML110C]
   KEGG R02326

50. (S)-dihydroorotate:quinone oxidoreductase (MNXR59294_i), EC 1.3.5.2
   orotate + a quinol <-> a quinone + (S)-dihydroorotate  (intracellular)
   Genes: CYME_CMC027C [CMC027C]
   KEGG R01868

51. (S)-dihydroorotate:NAD+ oxidoreductase (MNXR5700_i), EC 1.3.1.14, 1.3.3.2, 1.3.99.11
   H(+) + NADH(2-) + orotate <-> (S)-dihydroorotate + NAD(+)  (intracellular)
   Genes: CYME_CMC027C [CMC027C]
   KEGG R01869

52. ATP:CDP phosphotransferase (MNXR55760_i), EC 2.7.4.3, 2.7.4.6
   H(+) + CDP + ATP <-> CTP(3-) + ADP  (intracellular)
   Genes: CYME_CMK060C [CMK060C] or CYME_CML110C [CML110C]
   KEGG R00570

53. ATP:CMP phosphotransferase (MNXR55182_i), EC 2.7.4.14, 2.7.4.25, 2.7.4.3
   CDP + ADP <-> ATP + CMP  (intracellular)
   Genes: CYME_CMT083C [CMT083C]
   KEGG R00512

54. uracil hydro-lyase (adding D-ribose 5-phosphate;pseudouridine-5'-phosphate-forming) (MNXR56054_i), EC 3.2.-.-, 4.2.1.70
   H2O + pseudouridine 5'-phosphate(2-) <-> uracil + D-ribose 5-phosphate  (intracellular)
   Genes: CYME_CMD024C [CMD024C] or CMK183C or CYME_CMH116C [CMH116C]
   KEGG R01055

55. ATP:pseudouridine 5'-phosphotransferase (MNXR8046_i), EC 2.7.1.83
   H(+) + pseudouridine 5'-phosphate(2-) + ADP <-> ATP + pseudouridine  (intracellular)
   Genes: CYME_CMH116C [CMH116C]
   KEGG R03315

56. 2'-Deoxyuridine 5'-diphosphate:oxidized-thioredoxin 2'-oxidoreductase (MNXR55892_i), EC 1.17.4.1
   thioredoxin + UDP <-> thioredoxin disulfide + H2O + dUDP  (intracellular)
   Genes: CYME_CMK035C [CMK035C] or CML050C or CYME_CMM323C [CMM323C]
   KEGG R02018

57. NADPH:oxidized-thioredoxin oxidoreductase (MNXR5117_i), EC 1.6.4.5, 1.8.1.9
   H(+) + thioredoxin disulfide + NADPH <-> thioredoxin + NADP(+)  (intracellular)
   Genes: CYME_CMI298C [CMI298C]
   KEGG R02016

58. 2'-Deoxycytidine diphosphate:oxidized-thioredoxin 2'-oxidoreductase (MNXR55890_i), EC 1.17.4.1
   thioredoxin + CDP <-> thioredoxin disulfide + H2O + dCDP  (intracellular)
   Genes: CYME_CMK035C [CMK035C] or CML050C or CYME_CMM323C [CMM323C]
   KEGG R02024

59. ATP:dCMP phosphotransferase (MNXR55188_i), EC 2.7.4.14, 2.7.4.25, 2.7.4.-
   dCDP + ADP <-> dCMP(2-) + ATP  (intracellular)
   Genes: CYME_CMT083C [CMT083C]
   KEGG R01665

60. 2'-Deoxycytidine 5'-monophosphate phosphohydrolase (MNXR3876_i), EC 3.1.3.-, 3.1.3.5
   H2O + dCMP(2-) <-> 2'-deoxycytidine + phosphate  (intracellular)
   Genes: CYME_CMS409C [CMS409C]
   KEGG R01664

61. dCDP nucleotidohydrolase (MNXR55753_i), EC 3.6.1.12, 3.6.1.15, 3.6.1.19, 3.6.1.6, 3.6.1.9
   H2O + dCDP <-> H(+) + dCMP(2-) + phosphate  (intracellular)
   Genes: CYME_CMT083C [CMT083C]
   KEGG R01667

Genes: CYME_CMK035C, CML050C, CYME_CMM323C, CYME_CML055C, CYME_CMQ255C, carA, CYME_CMT584C, CYME_CMC027C, CYME_CMK046C, CYME_CMH146C, CYME_CMQ324C, CYME_CMB005C, CYME_CMD026C, CYME_CME024C, CYME_CME101C, CYME_CMG169C, CYME_CMG179C, CYME_CMH017C, CYME_CMH117C, CYME_CMK037C, CYME_CMK059C, CYME_CMP008C, CYME_CMP043C, CYME_CMQ056C, CYME_CMR197C, CYME_CMR224C, CYME_CMR232C, CYME_CMS114C, CYME_CMT451C, CYME_CMT583C, CYME_CMK060C, CYME_CML110C, CYME_CMT083C, CYME_CMP216C, CYME_CMQ456C, CYME_CML265C, CYME_CME192C, CYME_CMS409C, CYME_CMR254C, CYME_CMI298C, CYME_CMB052C, CYME_CMF127C, CYME_CMH082C, CYME_CMI176C, CYME_CMK284C, CYME_CMN199C, CYME_CMO270C, CYME_CMO313C, CYME_CMQ098C, CYME_CMQ472C, CYME_CMR360C, CYME_CMT350C, CYME_CMT462C, CYME_CMR103C, CYME_CMQ291C, CYME_CMO126C, CYME_CML322C, CYME_CMS462C, CYME_CMD024C, CMK183C, CYME_CMH116C